One subsystem of EMBL GEMs Spiroplasma taiwanense CT 1, a genome-scale metabolic model of Spiroplasma taiwanense CT 1: 4 reactions and 3 genes.
The model file names no subsystems; reactions are grouped by the subsystem or pathway that their identifiers have in BiGG, VMH, KEGG or MetaCyc, so a group may be only a fragment of its pathway.

reaction | equation | compartment | EC | gene rule | PMID
Alanine glyoxylate aminotransferase  irreversible | L-Alanine + Glyoxylate <=> Glycine + Pyruvate | cytosol | 2.6.1.44 | - | -
Glycine hydroxymethyltransferase, reversible | L-Serine + 5,6,7,8-Tetrahydrofolate <=> Glycine + H2O + 5,10-Methylenetetrahydrofolate | cytosol | 2.1.2.1 | WP_020833989.1 | -
D-serine dehydrogenase | NADP+ + D-Serine <=> 2-Aminomalonate semialdehyde + H+ + NADPH | cytosol | - | WP_020834693.1 | -
L-serine dehydrogenase | NADP+ + L-Serine <=> 2-Aminomalonate semialdehyde + H+ + NADPH | cytosol | 1.1.1.276 | WP_020834106.1 or WP_020834693.1 | -

Subsystem: Glycine and Serine Metabolism